Organism: Chionis minor. Proteins placed by automatic annotation (unreviewed entries).

Sub-pathway: phosphatidylglycerol from CDP-diacylglycerol
Step 1 of 2: CDP-diacylglycerol--glycerol-3-phosphate 1-phosphatidyltransferase (EC 2.7.8.5). Genes: Pgs1 (CHIMIN_R01476, A0A7K7FI77)
  a CDP-1,2-diacyl-sn-glycerol + sn-glycerol 3-phosphate = a 1,2-diacyl-sn-glycero-3-phospho-(1'-sn-glycero-3'-phosphate) + CMP + H(+) [RHEA:12593]

Pathway: phosphatidylglycerol biosynthesis (phospholipid metabolism) in Chionis minor.
